Organism: Lactococcus fujiensis JCM 16395. Proteins placed by automatic annotation (unreviewed entries).

Sub-pathway: FMN from riboflavin (ATP route)
Step 1 of 1: riboflavin kinase (EC 2.7.1.26); FAD synthase (EC 2.7.7.2). Genes: RT41_GL001866 (A0A2A5RK23)
  riboflavin + ATP = FMN + ADP + H(+) [RHEA:14357]
  FMN + ATP + H(+) = FAD + diphosphate [RHEA:17237]

Pathway: FMN biosynthesis (cofactor biosynthesis) in Lactococcus fujiensis JCM 16395.
